Organism: Colletotrichum salicis. Proteins placed by automatic annotation (unreviewed entries).

Sub-pathway: 5-aminolevulinate from glycine
Step 1 of 1: 5-aminolevulinate synthase (EC 2.3.1.37). Genes: CSAL01_03892 (A0A135UM49)
  succinyl-CoA + glycine + H(+) = 5-aminolevulinate + CO2 + CoA [RHEA:12921]

Sub-pathway: coproporphyrinogen-III from 5-aminolevulinate
Step 1 of 4: porphobilinogen synthase (EC 4.2.1.24). Genes: CSAL01_12368 (A0A135UUD4)
  2 5-aminolevulinate = porphobilinogen + 2 H2O + H(+) [RHEA:24064]
Step 2 of 4: hydroxymethylbilane synthase (EC 2.5.1.61). Genes: CSAL01_09398 (A0A135V7I9)
  4 porphobilinogen + H2O = hydroxymethylbilane + 4 NH4(+) [RHEA:13185]
Step 4 of 4: uroporphyrinogen decarboxylase (EC 4.1.1.37). Genes: CSAL01_12068 (A0A135UDJ0)
  uroporphyrinogen III + 4 H(+) = coproporphyrinogen III + 4 CO2 [RHEA:19865]
  uroporphyrinogen I + 4 H(+) = coproporphyrinogen I + 4 CO2 [RHEA:31239]

Sub-pathway: protoporphyrin-IX from protoporphyrinogen-IX
Step 1 of 1: protoporphyrinogen oxidase (EC 1.3.3.4). Genes: CSAL01_04417 (A0A135V1S4)
  protoporphyrinogen IX + 3 O2 = protoporphyrin IX + 3 H2O2 [RHEA:25576]

Not placed at a step:
Other members. Genes: CSAL01_08273 (A0A135TYU4), CSAL01_05853 (A0A135UVS9)

Pathway: protoporphyrin-IX biosynthesis (porphyrin-containing compound metabolism) in Colletotrichum salicis.
